Gut microbiome atlas model msp_0424: alpha-Linolenic acid metabolism
Organism: unclassified Christensenellaceae-Catabacteriaceae (metagenomic species pangenome msp_0424)
3 reactions.
The model file names no subsystems; reactions are grouped by the subsystem or pathway that their identifiers have in BiGG, VMH, KEGG or MetaCyc, so a group may be only a fragment of its pathway.

1. rxn07679, EC 4.2.1.17, 4.2.1.74
   H2O + trans-2-Enoyl-OPC8-CoA => 3-Hydroxy-OPC8-CoA  (cytosol)

2. rxn07683, EC 4.2.1.17, 4.2.1.74
   H2O + trans-2-Enoyl-OPC6-CoA => 3-Hydroxy-OPC6-CoA  (cytosol)

3. rxn07687, EC 4.2.1.17, 4.2.1.74
   H2O + trans-2-Enoyl-OPC4-CoA => 3-Hydroxy-OPC4-CoA  (cytosol)